Dimethylallyl diphosphate biosynthesis in Microbacterium laevaniformans

Class: Isoprenoid biosynthesis. Proteins placed by automatic annotation (unreviewed entries).

Sub-pathway: dimethylallyl diphosphate from (2E)-4-hydroxy-3-methylbutenyl diphosphate
Step 1 of 1: 4-hydroxy-3-methylbut-2-enyl diphosphate reductase (EC 1.17.7.4). Genes: ispH (Mlaev_01459, A0A150HE44)
  isopentenyl diphosphate + 2 oxidized [2Fe-2S]-[ferredoxin] + H2O = (2E)-4-hydroxy-3-methylbut-2-enyl diphosphate + 2 reduced [2Fe-2S]-[ferredoxin] + 2 H(+) [RHEA:24488]
  dimethylallyl diphosphate + 2 oxidized [2Fe-2S]-[ferredoxin] + H2O = (2E)-4-hydroxy-3-methylbut-2-enyl diphosphate + 2 reduced [2Fe-2S]-[ferredoxin] + 2 H(+) [RHEA:24825]

Sub-pathway: dimethylallyl diphosphate from isopentenyl diphosphate
Step 1 of 1: isopentenyl-diphosphate Delta-isomerase (EC 5.3.3.2). Genes: idi (Mlaev_01700, A0A150HEB8)
  isopentenyl diphosphate = dimethylallyl diphosphate [RHEA:23284]
